Organism: Homo sapiens

Components:
SDC1 (Syndecan-1, UniProt P18827)
SDC4 (Syndecan-4, UniProt P31431)
SDC2 (Syndecan-2, UniProt P34741)
GPR50 (Melatonin-related receptor, UniProt Q13585)
USF3 (Basic helix-loop-helix domain-containing protein USF3, UniProt Q68DE3)

hu.MAP: huMAP3_09364.1
Evidence: machine learning method evidence used in automatic assertion (ECO:0008004)

Complex: Predicted complex GPR50-SDC1-SDC2-SDC4 and others
Complex Portal accession: CPX-16471